Folate Metabolism in Halomonas subglaciescola ACAM 12
Subsystem of EMBL GEMs Halomonas subglaciescola ACAM 12, a genome-scale metabolic model of Halomonas subglaciescola ACAM 12. It holds 10 reactions and 9 genes.
The model file names no subsystems; reactions are grouped by the subsystem or pathway that their identifiers have in BiGG, VMH, KEGG or MetaCyc, so a group may be only a fragment of its pathway.

reaction | equation | compartment | EC | gene rule | PMID
Glycolaldehyde dehydrogenase | Glycolaldehyde + H2O + NAD+ → Glycolate + 2 H+ + NADH | cytosol | 1.2.1.21 | WP_079552854.1 | -
2-amino-4-hydroxy-6-hydroxymethyldihydropteridine diphosphokinase | ATP + 2 Amino 4 hydroxy 6 hydroxymethyl 7 8 dihydropteridine → AMP + H+ + 2 Amino 4 hydroxy 6 hydroxymethyl 7 8 dihydropteridine diphosphate | cytosol | - | WP_079552062.1 or WP_079552525.1 | -
Dihydropteroate synthase | 4-Aminobenzoate + 2 Amino 4 hydroxy 6 hydroxymethyl 7 8 dihydropteridine diphosphate → Dihydropteroate + Diphosphate | cytosol | 2.5.1.15 | WP_079552062.1 or WP_079552555.1 | -
Methylenetetrahydrofolate dehydrogenase (NADP) | 5,10-Methylenetetrahydrofolate + NADP+ ⇌ 5,10-Methenyltetrahydrofolate + NADPH | cytosol | 1.5.1.5 | WP_079550673.1 | -
Methenyltetrahydrofolate cyclohydrolase | H2O + 5,10-Methenyltetrahydrofolate ⇌ 10-Formyltetrahydrofolate + H+ | cytosol | 3.5.4.9 | WP_079550673.1 | -
Tetrahydrofolate aminomethyltransferase | H2O + 5,10-Methenyltetrahydrofolate → 5-Formyltetrahydrofolate + H+ | cytosol | 2.1.2.10 | WP_079551686.1 | -
Aminomethyltransferase | 5-Formyltetrahydrofolate + H+ → H2O + 5,10-Methenyltetrahydrofolate | cytosol | 2.1.2.10 | WP_079555032.1 | -
5 10 methylenetetrahydrofolatereductase  NADPH | 2 H+ + 5,10-Methylenetetrahydrofolate + NADPH → 5-Methyltetrahydrofolate + NADP+ | cytosol | 1.5.1.20 | WP_079553678.1 | -
Dihydrofolate reductase | 7,8-Dihydrofolate + NADP+ ⇌ NADPH + Folate | cytosol | - | WP_079551731.1 | -
Folate reductase | NADPH + Folate → 7,8-Dihydrofolate + NADP+ | cytosol | 1.5.1.3 | WP_079551731.1 | -